Pathway: Thiamine metabolism - Brucella melitensis bv. 1 16M
KEGG pathway bmel00730
Organism: Brucella melitensis bv. 1 16M (Prokaryotes > Bacteria > Alphaproteobacteria > Brucella)
The steps and any description are KEGG's general ones. This genome's genes are matched to them by orthology.
Class: Metabolism > Metabolism of cofactors and vitamins

[Thiamine salvage pathway, HMP/HET => TMP (module M00899, partly present)]
Step 1: 5-(2-Hydroxyethyl)-4-methylthiazole => 4-Methyl-5-(2-phosphooxyethyl)thiazole. Reaction R04448. No gene is listed for this step.
Step 2: New starting compound: 4-Amino-5-hydroxymethyl-2-methylpyrimidine => 4-Amino-2-methyl-5-(phosphooxymethyl)pyrimidine. ATP + 4-Amino-5-hydroxymethyl-2-methylpyrimidine <=> ADP + 4-Amino-2-methyl-5-(phosphooxymethyl)pyrimidine (R03471, EC 2.7.1.49). Catalysed by hydroxymethylpyrimidine/phosphomethylpyrimidine kinase: thiD (DK63_1754).
Step 3: 4-Amino-2-methyl-5-(phosphooxymethyl)pyrimidine => 4-Amino-5-hydroxymethyl-2-methylpyrimidine diphosphate. ATP + 4-Amino-2-methyl-5-(phosphooxymethyl)pyrimidine <=> ADP + 4-Amino-5-hydroxymethyl-2-methylpyrimidine diphosphate (R04509, EC 2.7.4.7). Catalysed by hydroxymethylpyrimidine/phosphomethylpyrimidine kinase: thiD.
Step 4: 4-Amino-5-hydroxymethyl-2-methylpyrimidine diphosphate + 4-Methyl-5-(2-phosphooxyethyl)thiazole => Thiamin monophosphate. 4-Amino-5-hydroxymethyl-2-methylpyrimidine diphosphate + 4-Methyl-5-(2-phosphooxyethyl)thiazole <=> Diphosphate + Thiamin monophosphate (R03223, EC 2.5.1.3). Catalysed by thiamine-phosphate pyrophosphorylase: thiE (DK63_1750), DK63_1105.

[Further reactions]
* 1-Deoxy-D-xylulose 5-phosphate + Iminoglycine + Thiocarboxy-[sulfur-carrier protein] => 2-[(2R,5Z)-2-Carboxy-4-methylthiazol-5(2H)-ylidene]ethyl phosphate. 1-Deoxy-D-xylulose 5-phosphate + Iminoglycine + Thiocarboxy-[sulfur-carrier protein] <=> 2-[(2R,5Z)-2-Carboxy-4-methylthiazol-5(2H)-ylidene]ethyl phosphate + Sulfur-carrier protein + 2 H2O (R10247, EC 2.8.1.10). Catalysed by thiazole synthase: DK63_1751.
* 4-Amino-5-hydroxymethyl-2-methylpyrimidine diphosphate + 2-(2-Carboxy-4-methylthiazol-5-yl)ethyl phosphate => Thiamin monophosphate. 4-Amino-5-hydroxymethyl-2-methylpyrimidine diphosphate + 2-(2-Carboxy-4-methylthiazol-5-yl)ethyl phosphate <=> Thiamin monophosphate + Diphosphate + CO2 (R10712, EC 2.5.1.3). Catalysed by thiamine-phosphate pyrophosphorylase: thiE, DK63_1105.
* Glycine => Iminoglycine. Glycine + Oxygen <=> Iminoglycine + Hydrogen peroxide (R07463, EC 1.4.3.19). Catalysed by glycine oxidase: thiO (DK63_1753).
* Thiamin monophosphate => Thiamine. Thiamin monophosphate + H2O <=> Thiamine + Orthophosphate (R02135, EC 3.1.3.1). Catalysed by alkaline phosphatase: phoA (DK63_633).
* Thiamine => Thiamin diphosphate. ATP + Thiamine <=> AMP + Thiamin diphosphate (R00619, EC 2.7.6.2). Catalysed by thiamine pyrophosphokinase: DK63_1147.
* Thiamin diphosphate => Thiamin triphosphate. Thiamin diphosphate + ADP <=> Thiamin triphosphate + AMP (R11319, EC 2.7.4.3). Catalysed by adenylate kinase: DK63_644, DK63_180.
* Thiamine => 4-Amino-5-hydroxymethyl-2-methylpyrimidine + 5-(2-Hydroxyethyl)-4-methylthiazole. Thiamine + H2O <=> 4-Amino-5-hydroxymethyl-2-methylpyrimidine + 5-(2-Hydroxyethyl)-4-methylthiazole + H+ (R02133, EC 3.5.99.2). Catalysed by thiaminase (transcriptional activator TenA): tenA (DK63_1748).
* 4-Amino-5-aminomethyl-2-methylpyrimidine => 4-Amino-5-hydroxymethyl-2-methylpyrimidine. 4-Amino-5-aminomethyl-2-methylpyrimidine + H2O <=> 4-Amino-5-hydroxymethyl-2-methylpyrimidine + Ammonia (R09993, EC 3.5.99.2). Catalysed by thiaminase (transcriptional activator TenA): tenA.
* D-Glyceraldehyde 3-phosphate + Pyruvate => 1-Deoxy-D-xylulose 5-phosphate. Pyruvate + D-Glyceraldehyde 3-phosphate <=> 1-Deoxy-D-xylulose 5-phosphate + CO2 (R05636, EC 2.2.1.7). Catalysed by 1-deoxy-D-xylulose-5-phosphate synthase: dxs (DK63_1992).
* [Enzyme]-cysteine + L-Cysteine => [Enzyme]-S-sulfanylcysteine. [Enzyme]-cysteine + L-Cysteine <=> [Enzyme]-S-sulfanylcysteine + L-Alanine (R07460, EC 2.8.1.7). Catalysed by cysteine desulfurase: DK63_372.

[Compounds on the reference map, across all species]
NAD+; Pyridoxal phosphate; Pyruvate; Glycine; Thiamin diphosphate; L-Tyrosine; L-Cysteine; D-Glyceraldehyde 3-phosphate; Thiamine; Thiamin monophosphate; 4-Amino-5-hydroxymethyl-2-methylpyrimidine; Thiamine acetic acid; Thiamin triphosphate; Aminoimidazole ribotide; 5-(2-Hydroxyethyl)-4-methylthiazole; 4-Methyl-5-(2-phosphooxyethyl)thiazole; 4-Amino-2-methyl-5-(phosphooxymethyl)pyrimidine; 4-Amino-5-hydroxymethyl-2-methylpyrimidine diphosphate; Thiamine aldehyde; 1-Deoxy-D-xylulose 5-phosphate; Iminoglycine; Sulfur-carrier protein; [Enzyme]-cysteine; [Enzyme]-S-sulfanylcysteine; Adenylyl-[sulfur-carrier protein]; Thiocarboxy-[sulfur-carrier protein]; N-Formyl-4-amino-5-aminomethyl-2-methylpyrimidine; 2-[(2R,5Z)-2-Carboxy-4-methylthiazol-5(2H)-ylidene]ethyl phosphate; 2-(2-Carboxy-4-methylthiazol-5-yl)ethyl phosphate; 4-Amino-5-aminomethyl-2-methylpyrimidine; ADP-5-ethyl-4-methylthiazole-2-carboxylate

[Related pathways]
* Glycolysis / Gluconeogenesis; Purine metabolism; Glycine, serine and threonine metabolism; Cysteine and methionine metabolism; Phenylalanine, tyrosine and tryptophan biosynthesis; Vitamin B6 metabolism
